EMBL GEMs Streptomyces autolyticus CGMCC0516, a genome-scale metabolic model of Streptomyces autolyticus CGMCC0516: subsystems with one or two reactions
The model file names no subsystems; reactions are grouped by the subsystem or pathway that their identifiers have in BiGG, VMH, KEGG or MetaCyc, so a group may be only a fragment of its pathway.

Glycolysis
1. Dehydrogluconokinase, EC 2.7.1.13
   ATP + 2 H+ + 2-Dehydro-D-gluconate -> ADP + 6-Phospho-2-dehydro-D-gluconate  (cytosol)
   Genes: WP_079258783.1
2. Phosphogluconate 2 dehydrogenase, EC 1.1.1.43
   NADPH + 6-Phospho-2-dehydro-D-gluconate <-> 6-Phospho-D-gluconate + 2 H+ + NADP+  (cytosol)
   Genes: WP_079260262.1

Benzoate degradation
1. 3-oxoadipyl-CoA thiolase, EC 2.3.1.174
   CoA + 3-Oxoadipyl-CoA -> Acetyl-CoA + Succinyl-CoA  (cytosol)
   Genes: WP_079257417.1 or WP_079257550.1

Urea cycle and metabolism of amino groups
1. 4-Aminobutyraldehyde:NAD+ oxidoreductase, EC 1.2.1.3
   4-Aminobutanal + H2O + NADP+ -> 4-Aminobutanoate + 2 H+ + NADPH  (cytosol)
   Genes: WP_079259692.1

Aminosugars metabolism
1. Phosphoacetylglucosamine mutase, EC 5.4.2.3
   N-Acetyl-D-glucosamine 6-phosphate <-> N-Acetyl-D-glucosamine 1-phosphate  (cytosol)
   Genes: WP_069865170.1

Nucleotides
1. Adenylate kinase (d form)
   DAMP + DATP <-> 2 DADP  (cytosol)
   Genes: WP_069865195.1
2. Sulfate adenylyltransferase, EC 2.7.7.4
   ATP + H+ + Sulfate -> Adenosine 5'-phosphosulfate + Diphosphate  (cytosol)
   Genes: WP_069867126.1 and WP_069867127.1

Purine synthesis
1. Adenosine kinase
   Adenosine + GTP -> AMP + GDP + H+  (cytosol)
   Genes: WP_069869320.1
2. Adenosine kinase
   Adenosine + DGTP -> AMP + DGDP + H+  (cytosol)
   Genes: WP_069869320.1

Transport of unknown mechanism
1. Acetamide transport, extracellular
   Acetamide [extracellular space] <-> Acetamide [cytosol]

Coenzymes and prosthetic groups
1. 4 amino 5 hydroxymethyl 2 methylpyrimidine synthetase
   5-amino-1-(5-phospho-D-ribosyl)imidazole + H2O -> 4-Amino-5-hydroxymethyl-2-methylpyrimidine + Glycolaldehyde + 0.5 O2 + Phosphate  (cytosol)
   Genes: WP_069861149.1
2. Biotin synthase, EC 2.8.1.6
   Dethiobiotin + 2 Sulfur -> Biotin + H+ + Hydrogen sulfide  (cytosol)
   Genes: WP_079259827.1

IMP Biosynthesis
1. Phosphoribosylaminoimidazole carboxylase, EC 4.1.1.21
   5-amino-1-(5-phospho-D-ribosyl)imidazole + CO2 <-> 5-amino-1-(5-phospho-D-ribosyl)imidazole-4-carboxylate + H+  (cytosol)
   Genes: (WP_069871083.1 and WP_079153732.1) or (WP_069873330.1 and WP_079153732.1)

Purine metabolism
1. Allantoin transport in via proton symport
   Allantoin [extracellular space] + H+ [extracellular space] <-> Allantoin [cytosol] + H+ [cytosol]
   Genes: WP_079259364.1
2. Nucleoside diphosphate kinase  ATPIDP, EC 2.7.4.6
   ATP + IDP -> ADP + ITP  (cytosol)
   Genes: WP_020871339.1

Ubiquinone Biosynthesis
1. S-adenosylmethione:2-demthylmenaquinone methyltransferase (menaquinone 8)
   2-Demethylmenaquinone 8 + S-Adenosyl-L-methionine + H+ -> S-Adenosyl-L-homocysteine + Menaquinol 8  (cytosol)
   Genes: WP_069865660.1

Glycine, serine and threonine metabolism
1. Betaine-aldehyde dehydrogenase, EC 1.2.1.8
   Betaine aldehyde + H2O + NAD+ -> Glycine betaine + 2 H+ + NADH  (cytosol)
   Genes: WP_069869182.1 or WP_079256541.1
2. Glycine-cleavage complex, EC 1.4.4.2
   Glycine + H+ + Lipoylprotein -> CO2 + S Aminomethyldihydrolipoylprotein  (cytosol)
   Genes: WP_079256519.1

Alternate Carbon and Nitrogen source, Amines and Polyamines Metabolism
1. Betaine-aldehyde dehydrogenase, EC 1.2.1.8
   Betaine aldehyde + H2O + NADP+ -> Glycine betaine + 2 H+ + NADPH  (cytosol)
   Genes: WP_069869182.1
2. CHOLINE-SULFATASE-RXN, EC 3.1.6.6
   H2O + Choline sulfate -> Choline + H+ + Sulfate  (cytosol)
   Genes: WP_079256341.1

Butanoate metabolism
1. R R  butanediol dehydrogenase, EC 1.1.1.4
   NAD+ + R R 2 3 Butanediol <-> H+ + NADH + R Acetoin  (cytosol)
   Genes: WP_079256164.1
2. HCO3 equilibration reaction, EC 4.2.1.1
   CO2 + H2O <-> H+ + Bicarbonate  (cytosol)
   Genes: WP_079258155.1 or WP_079258507.1 (can also be spontaneous)

Folate biosynthesis
1. Dihydroneopterin aldolase
   Dihydroneopterin -> Glycolaldehyde + 2 Amino 4 hydroxy 6 hydroxymethyl 7 8 dihydropteridine  (cytosol)
2. PABB, EC 2.6.1.85
   Chorismate + Ammonium -> 4-amino-4-deoxychorismate + H2O  (cytosol)
   Genes: WP_079257073.1

UTP/CTP de novo Synthesis
1. DHORD3, EC 1.3.3.1
   (S)-Dihydroorotate + Menaquinone 6 <-> Orotate + Menaquinol 6  (cytosol)
   Genes: WP_069869794.1

Phenylacetyl-CoA pathway
1. 1,2-Dihydroxy-1,2-dihydrophenylacetyl-CoA Hydratase/Isomerase/Ketothiolase complex
   CoA + 2 H2O + 1,2-Dihydroxy-1,2-dihydrophenylacetyl-CoA -> (3S)-3-Hydroxyadipyl-CoA + Acetyl-CoA + H+ + H2  (cytosol)
   Genes: WP_069865074.1 and WP_079257071.1 and WP_079257550.1

Riboflavin metabolism
1. GTP cyclohydrolase II
   GTP + 3 H2O -> Formate + 2 H+ + Diphosphate + 2 5 Diamino 6 hydroxy 4 5 phosphoribosylamino pyrimidine  (cytosol)
   Genes: WP_069869884.1 or WP_079153428.1
2. Diaminohydroxyphosphoribosylaminopyrimidine deaminase
   H+ + H2O + 2 5 Diamino 6 hydroxy 4 5 phosphoribosylamino pyrimidine -> 5-Amino-6-(5'-phosphoribosylamino)uracil + Ammonium  (cytosol)
   Genes: WP_079259681.1

Cellulose Metabolism
1. Endoglucanase (beta-1,4 glc) (extracellular)
   124 H2O + Celluose (n=500 repeating units, beta-1,4 glc) -> 125 Cellulose (n=4 repeating units)  (extracellular space)
   Genes: WP_079260753.1

Methane metabolism
1. Formate dehydrogenase, EC 1.2.1.2
   Formate + NAD+ -> CO2 + NADH  (cytosol)
   Genes: WP_079256708.1 or (WP_079257234.1 and WP_079259451.1)

Wood Ljungadhl Pathway
1. Formate Dehydrogenase(Ferredoxin dependent)
   CO2 + H+ + Ferredoxin (reduced form 4:2) -> Formate + Ferredoxin (oxidized form 4:2)  (cytosol)
   Genes: WP_079259454.1

Iron uptake and metabolism
1. Flavodoxin reductase (NADPH)
   2 Flavodoxin semi oxidized + NADPH -> 2 Flavodoxin reduced + H+ + NADP+  (cytosol)

Respiratory chain
1. FRDO, EC 1.18.1.2
   NADP+ + Reduced ferredoxin <-> H+ + NADPH + Oxidized ferredoxin  (cytosol)
   Genes: WP_069865305.1 and WP_069865307.1
2. NADPHQR
   H+ + NADPH + Menaquinone 6 -> NADP+ + Menaquinol 6  (cytosol)
   Genes: WP_079258474.1

One carbon pool by folate
1. Glycine cleavage complex, EC 2.1.2.10
   5,6,7,8-Tetrahydrofolate + S Aminomethyldihydrolipoylprotein -> 5,10-Methylenetetrahydrofolate + Ammonium + Dihydrolipolprotein  (cytosol)
   Genes: WP_079259075.1 or (WP_069866618.1 and WP_079259075.1)

Glyoxylate and dicarboxylate metabolism
1. Glycolate oxidase, EC 1.1.3.15
   Glycolate + O2 -> Glyoxylate + Hydrogen peroxide  (cytosol)
   Genes: WP_079260529.1 or WP_087684396.1
2. Glyoxylate oxidase
   Glyoxylate + H2O + NAD+ -> 2 H+ + NADH + Oxalate  (cytosol)
   Genes: WP_069860517.1 or WP_069860907.1 or WP_079259692.1

Glutathione metabolism
1. Glutathione peridoxase, EC 1.11.1.9
   2 Reduced glutathione + Hydrogen peroxide -> Oxidized glutathione + 2 H2O  (cytosol)
   Genes: WP_069860380.1
2. 5-Oxoproline amidohydrolase (ATP-hydrolysing) (ir), EC 3.5.2.9
   ATP + 2 H2O + 5-Oxoproline -> ADP + L-Glutamate + H+ + Phosphate  (cytosol)
   Genes: WP_079256550.1 or WP_079256790.1

Terpenoid backbone biosynthesis
1. Hydroxymethylglutaryl-CoA lyase, EC 4.1.3.4
   Hydroxymethylglutaryl CoA -> Acetoacetate + Acetyl-CoA  (cytosol)
   Genes: WP_079255927.1 or WP_079257739.1

Channel-type facilitator
1. Potassium transport out via proton antiport
   Potassium [cytosol] + H+ [extracellular space] -> H+ [cytosol] + Potassium [extracellular space]
   Genes: WP_069865725.1
2. Nitrite transport, extracellular
   Nitrite [cytosol] -> Nitrite [extracellular space]
   Genes: WP_079257852.1

Laminarine Metabolism
1. Laminaribiase
   H2O + Laminaribiose -> 2 D-Glucose  (cytosol)
   Genes: WP_079256287.1 or WP_087684121.1
2. Laminarinase (extracellular)
   14 H2O + Laminarin (n=30 repeat units, beta -1,3 glc) -> 15 Laminaribiose  (extracellular space)
   Genes: WP_069867488.1

Photosynthesis
1. Mehler reaction, EC 1.6.3.2
   H+ + NADPH + 0.5 O2 -> H2O + NADP+  (cytosol)
   Genes: WP_069870649.1 or WP_079256601.1

Inositol phosphate metabolism
1. Myo Inositol 1 phosphate synthase, EC 5.5.1.4
   D-Glucose 6-phosphate -> 1D-myo-Inositol 1-phosphate  (cytosol)
   Genes: WP_069861201.1 or WP_079259464.1

1 2 Propanediol Catabolism
1. Methylmalonate-semialdehyde dehydrogenase (propanol), EC 1.2.1.87
   CoA + NAD+ + Propanal <-> H+ + NADH + Propanoyl-CoA  (cytosol)
   Genes: WP_079257704.1

Inositol Metabolism
1. Methylmalonate-semialdehyde dehydrogenase (malonic semialdehyde), EC 1.2.1.27
   CoA + Malonate semialdehyde + NAD+ -> Acetyl-CoA + CO2 + NADH  (cytosol)
   Genes: WP_079257704.1

Mannitol Metabolism
1. Mannitol dehydrogenase (fructose), EC 1.1.1.67
   NAD+ + D-Mannitol -> D-Fructose + H+ + NADH  (cytosol)
   Genes: WP_069860357.1
2. Mannitol dehydrogenase, EC 1.1.1.255
   NAD+ + D-Mannitol <-> H+ + D-Mannose + NADH  (cytosol)
   Genes: WP_069860357.1

Sugar Metabolism
1. MOTS
   Maltoheptaose -> Maltooligosyltrehalose  (cytosol)
   Genes: WP_079259318.1
2. MOTH
   H2O + Maltooligosyltrehalose -> Maltopentaose + Trehalose  (cytosol)
   Genes: WP_079259316.1

Energy Metabolism
1. NADH dehydrogenase
   3 H+ [cytosol] + NADH [cytosol] + Ubiquinone [cytosol] -> NAD+ [cytosol] + 2 H+ [extracellular space] + Ubiquinol [cytosol]
   Genes: WP_079259453.1

NAD Metabolism
1. Nicotinate-mononucleotide adenylyltransferase, EC 6.3.5.1
   ATP + Deamino-NAD+ + L-Glutamine + H2O -> AMP + L-Glutamate + H+ + NAD+ + Diphosphate  (cytosol)
   Genes: WP_079257354.1
2. Nicotinamide ribonucleotide phosphohydrolase, EC 3.1.3.5
   H2O + NMN -> Phosphate + N Ribosylnicotinamide C11H15N2O5  (cytosol)

Nicotinate and nicotinamide metabolism
1. NAPRTase, EC 2.4.2.11
   H+ + Nicotinate + 5-Phospho-alpha-D-ribose 1-diphosphate -> Nicotinate D-ribonucleotide + Diphosphate  (cytosol)
   Genes: WP_069867537.1

Other
1. Ammomnium proton dissociation
   H+ + Ammonia <-> Ammonium  (cytosol)
   Genes: none (spontaneous)

Biomass and maintenance functions
1. Nucleoside-triphosphatase (ATP), EC 3.6.4.9
   ATP + H2O -> ADP + H+ + Phosphate  (cytosol)
   Genes: WP_069869120.1 or WP_079258940.1 or WP_079259342.1 or WP_079260027.1
2. ATP maintenance requirement, EC 3.6.1.15, 3.6.1.3, 3.6.1.5
   ATP + H2O -> ADP + H+ + Phosphate  (cytosol)
   Genes: none (spontaneous)

Nitrite metabolism
1. NTRARz
   Nitrate + Reduced thioredoxin -> H2O + Nitrite + Oxidized thioredoxin  (cytosol)
   Genes: WP_069864531.1

Photorespiration/Glyoxylate Degredation
1. Oxalate decarboxylase, EC 4.1.1.2
   H+ + Oxalate -> CO2 + Formate  (cytosol)
   Genes: WP_069869362.1 or WP_079255815.1

Gluconeogenesis
1. Pyruvate dehydrogenase (lipoamide), EC 1.2.4.1
   H+ + Pyruvate + Lipoamide -> CO2 + S-Acetyldihydrolipoamide  (cytosol)
   Genes: WP_079260136.1 or (WP_069861324.1 and WP_069861326.1)
2. Pyruvate dehydrogenase (dihydrolipoamide) reversible, EC 2.3.1.12
   CoA + S-Acetyldihydrolipoamide <-> Acetyl-CoA + Dihydrolipoamide  (cytosol)

Phenylalanine metabolism
1. Phenylacetyl-CoA oxygenase/reductase
   H2 + O2 + Phenylacetyl-CoA -> 1,2-Dihydroxy-1,2-dihydrophenylacetyl-CoA  (cytosol)
   Genes: WP_046088802.1 and WP_069861285.1 and WP_069861287.1 and WP_079258296.1 and WP_079258297.1

Respiration
1. Polyphosphate kinase
   ATP + Diphosphate -> ADP + Inorganic triphosphate  (cytosol)
   Genes: WP_069860855.1 or WP_079260154.1
2. Polyphosphate kinase
   ATP + Phosphate -> ADP + Diphosphate  (cytosol)
   Genes: WP_079260154.1

CoA Biosynthesis
1. 4'-Phosphopantothenate:L-cysteine ligase, EC 6.3.2.5
   D-4'-Phosphopantothenate + ATP + L-Cysteine -> N-((R)-4-Phosphopantothenoyl)-L-cysteine + AMP + H+ + Diphosphate  (cytosol)
   Genes: WP_069869797.1

Vitamin B6 metabolism
1. Pyridoxine oxidase, EC 1.4.3.5
   O2 + Pyridoxine -> Hydrogen peroxide + Pyridoxal  (cytosol)
   Genes: WP_087684227.1

Pyridoxine Metabolism
1. Pyridoxal oxidase, EC 1.4.3.5
   2 Hydrogen peroxide + Pyridoxamine -> 2 H2O + Ammonium + 0.5 O2 + Pyridoxal  (cytosol)
   Genes: WP_087684227.1

Alternate Carbon source
1. Raffinose hydrolase, EC 3.2.1.26
   H2O + Raffinose -> D-Fructose + Melibiose  (periplasm)

Secondary transporters
1. D sorbitol transport in via proton symport
   H+ [extracellular space] + D-Sorbitol [extracellular space] -> H+ [cytosol] + D-Sorbitol [cytosol]

Cofactor Metabolism
1. SHCHCS
   Isochorismate + Succinic semialdehyde -> 2-Succinyl-6-hydroxy-2,4-cyclohexadiene-1-carboxylate + Pyruvate  (cytosol)
2. SHCHF2
   Fe2+ + Sirohydrochlorin 2 -> 2 H+ + Siroheme  (cytosol)
   Genes: WP_079259621.1

Oxidoreduction of electron transfer metabolites
1. Succinyl-coA reductase (NADPH), EC 1.2.1.76
   H+ + NADPH + Succinyl-CoA <-> CoA + NADP+ + Succinic semialdehyde  (cytosol)
   Genes: WP_079260128.1

Cofactor and Prosthetic Group Metabolism
1. Hydrogen peroxide reductase (thioredoxin), EC 1.11.1.16
   Hydrogen peroxide + Reduced thioredoxin -> 2 H2O + Oxidized thioredoxin  (cytosol)
   Genes: WP_069860380.1 or (WP_069861177.1 and WP_069863744.1) or (WP_069861217.1 and WP_069863744.1) or (WP_069863744.1 and WP_069866158.1)

Tryptophan metabolism
1. Tryptophan transaminase, EC 2.6.1.27
   2-Oxoglutarate + L-Tryptophan <-> L-Glutamate + Indolepyruvate  (cytosol)
   Genes: WP_069862674.1 or WP_079256792.1 or WP_079259603.1 or WP_087684272.1

Aminosugar metabolism
1. UDP-N-acetyl-D-glucosamine 2-epimerase (Hydrolysis), EC 5.1.3.7
   H2O + UDP-N-acetyl-D-glucosamine -> N-Acetyl-D-mannosamine + H+ + UDP  (cytosol)
   Genes: WP_079260293.1